Organism: Halomonas elongata DSM 2581, genome GCF_000196875.2 (Gammaproteobacteria); 2 of 3 orthologous groups of one pathway present.

- SrkA, Homoserine kinase (COG2334; EC 2.7.1.39): HELO_RS06440 (WP_013331928.1, 328 aa), HELO_RS16380 (WP_013333760.1, 319 aa)
- ThrC, Threonine synthase (COG0498; EC 4.2.3.1): HELO_RS15600 (WP_013333612.1, 462 aa)
Not found in this genome: ThrB (COG0083)

Pathway or system: Threonine biosynthesis.
